Organism: Saccharum spontaneum
Source: MapMan bin assignment (PLAZA 5.0)

ARF-GTPase (16):
Sspon.01G0015510-1A, Sspon.01G0015510-3D, Sspon.01G0062670-1D, Sspon.01G0062690-1D, Sspon.02G0018090-1A, Sspon.02G0018090-4D, Sspon.03G0017070-1A, Sspon.03G0017070-3D, Sspon.04G0005720-1A, Sspon.04G0029260-1B, Sspon.04G0029260-2D, Sspon.06G0016130-1A, Sspon.06G0016130-2C, Sspon.06G0016130-3D, Sspon.07G0005410-1P, Sspon.07G0005410-2B

ARF-GTPase guanyl-nucleotide exchange (24):
Sspon.08G0005650-2B, Sspon.01G0053670-1C, Sspon.01G0056340-1P, Sspon.01G0041140-3D, Sspon.01G0056340-1C, Sspon.02G0027300-4D, Sspon.02G0005150-1A, Sspon.01G0041140-2C, Sspon.08G0005650-4D, Sspon.01G0041140-1B, Sspon.04G0016060-1A, Sspon.08G0005650-3C, Sspon.02G0005150-1P, Sspon.02G0005150-3D, Sspon.02G0027300-1A, Sspon.02G0005150-2B, Sspon.01G0053670-2D, Sspon.01G0051400-1C, Sspon.01G0051400-2D, Sspon.02G0005150-2P, Sspon.08G0005650-1A, Sspon.02G0027300-1T, Sspon.04G0016060-2B, Sspon.02G0027300-2B

ARF-GTPase activation (41):
Sspon.04G0022830-1B Sspon.01G0052070-1C Sspon.04G0015700-4D Sspon.03G0003540-3C Sspon.04G0007870-3D Sspon.06G0002930-3C Sspon.06G0002930-1A Sspon.04G0007870-2C Sspon.06G0002930-2P Sspon.01G0008590-2D Sspon.04G0015700-3C Sspon.03G0030090-1B Sspon.08G0019960-2D Sspon.01G0015180-3C Sspon.03G0027880-1B Sspon.01G0033360-1P Sspon.06G0002930-1P Sspon.04G0015700-1P Sspon.07G0031350-2D Sspon.01G0033360-1A Sspon.02G0005180-1P Sspon.01G0008590-1P Sspon.08G0019960-1B Sspon.07G0031350-1C Sspon.04G0022830-2C
Sspon.03G0030090-2C Sspon.01G0033360-2D Sspon.02G0005180-1A Sspon.02G0049100-1C Sspon.01G0015180-1A Sspon.06G0033030-1D Sspon.04G0015700-2B Sspon.04G0022830-3D Sspon.04G0007870-1A Sspon.02G0005180-2D Sspon.01G0015180-2B Sspon.03G0027880-1P Sspon.01G0052070-1P Sspon.06G0002930-4D Sspon.06G0002930-2B Sspon.04G0015700-1A

MapMan bin: Vesicle trafficking > post-Golgi trafficking > coat protein recruiting
Identifier: 22.3.2
Parent bin: Vesicle trafficking > post-Golgi trafficking
Child terms with annotated genes: Vesicle trafficking > post-Golgi trafficking > coat protein recruiting > ARF-GTPase (16); Vesicle trafficking > post-Golgi trafficking > coat protein recruiting > ARF-GTPase guanyl-nucleotide exchange (24); Vesicle trafficking > post-Golgi trafficking > coat protein recruiting > ARF-GTPase activation (41)
